Organism: Setaria italica
Source: MapMan bin assignment (PLAZA 5.0)

Genes assigned to this bin (6):
Seita.1G340500, Seita.2G132500, Seita.6G062500, Seita.1G290300, Seita.1G290400, Seita.6G244300

MapMan bin: Redox homeostasis > ascorbate-based redox regulation > monodehydroascorbate reductase (MDAR)
Identifier: 10.5.2
Parent bin: Redox homeostasis > ascorbate-based redox regulation
